Pathway: Endocytosis - Camponotus floridanus (Florida carpenter ant)
KEGG pathway cfo04144
Organism: Camponotus floridanus (Florida carpenter ant) (Eukaryotes > Animals > Insects > Hymenoptera)
The steps and any description are KEGG's general ones. This genome's genes are matched to them by orthology.
Class: Cellular Processes > Transport and catabolism

Endocytosis is a mechanism for cells to remove ligands, nutrients, and plasma membrane (PM) proteins, and lipids from the cell surface, bringing them into the cell interior. Transmembrane proteins entering through clathrin-dependent endocytosis (CDE) have sequences in their cytoplasmic domains that bind to the APs (adaptor-related protein complexes) and enable their rapid removal from the PM. In addition to APs and clathrin, there are numerous accessory proteins including dynamin. Depending on the various proteins that enter the endosome membrane, these cargoes are sorted to distinct destinations. Some cargoes, such as nutrient receptors, are recycled back to the PM. Ubiquitylated membrane proteins, such as activated growth-factor receptors, are sorted into intraluminal vesicles and eventually end up in the lysosome lumen via multivesicular endosomes (MVEs). There are distinct mechanisms of clathrin-independent endocytosis (CIE) depending upon the cargo and the cell type.

## Interactions and regulation (reference wiring, genes placed by orthology)
Key: -> activation, -| inhibition, => induced expression, =| repressed expression, --- binding, -+- dissociation, ..> indirect effect, -/- lost interaction, ... state change.
babo phosphorylates Smox
the complex of EndoA/EndoB + Cbl --- Egfr/105249959 [FGFR2]
the complex of lqf + Eps-15 --- Egfr/105249959 [FGFR2]
Cbl group (Cbl, Nedd4, elgi, Smurf, Su(dx), 105257286 [TRAF6]) ubiquitinates Egfr/105249959 [FGFR2]
Src64B phosphorylates 105252499 [CAV3]
Vps45 --- Rbsn-5
Rbsn-5 --- Past1
Past1 --- Rip11
Rip11 --- Rab11
Vps60 --- Vps4
Vps4 --- Vta1
105248782 [CHMP7] --- shrb
shrb --- ALiX
Chmp1 --- the complex of Vps4 + Vta1; Vps2
Hrs --- Stam
Mvb12 --- ALiX

## Genes
Arf51F (105256982): ADP-ribosylation factor 6 [K07941]
PIP5K59B (105247862): phosphatidylinositol 4-phosphate 5-kinase type-1 alpha isoform X1 [K00889; EC 2.7.1.68]
Pld (105254432): phospholipase D2 isoform X1 [K01115; EC 3.1.4.4]
shi (105250093): dynamin isoform X6 [K01528; EC 3.6.5.5]
Chc (105257444): clathrin heavy chain [K04646]
AP-2alpha (105249665): AP-2 complex subunit alpha isoform X1 [K11824]
AP-2mu (105257996): AP-2 complex subunit mu [K11826]
AP-2sigma (105257168): AP-2 complex subunit sigma [K11827]
babo (105256068): TGF-beta receptor type-1 isoform X1 [K04674; EC 2.7.11.30]
Sara (105254759): uncharacterized protein LOC105254759 isoform X1 [K04679]
Smox (105256957): mothers against decapentaplegic homolog 3 [K23605]
Egfr (105257833): epidermal growth factor receptor isoform X1 [K04361; EC 2.7.10.1]
105249959: fibroblast growth factor receptor homolog 1 isoform X1 [K05093; EC 2.7.10.1]
Cbl (105249224): E3 ubiquitin-protein ligase CBL-B isoform X1 [K04707; EC 2.3.2.27]
EndoA (105257490): endophilin-A isoform X1 [K11247]
EndoB (105258442): endophilin-B1 isoform X1 [K11248]
Amph (105252104): myc box-dependent-interacting protein 1 isoform X1 [K12562]
lqf (105252848): epsin-2 isoform X1 [K12471]
Eps-15 (105251139): epidermal growth factor receptor substrate 15-like 1 isoform X1 [K12472]
Nedd4 (105250351): E3 ubiquitin-protein ligase Nedd-4 isoform X1 [K10591; EC 2.3.2.26]
105257286: TNF receptor-associated factor 6-A isoform X1 [K03175; EC 2.3.2.27]
elgi (105257773): E3 ubiquitin-protein ligase NRDP1 isoform X1 [K11981; EC 2.3.2.27]
Smurf (105254395): E3 ubiquitin-protein ligase SMURF1 isoform X1 [K04678; EC 2.3.2.26]
Su(dx) (105259285): E3 ubiquitin-protein ligase Su(dx) [K05633; EC 2.3.2.26]
105253065: low density lipoprotein receptor adapter protein 1 isoform X1 [K12474]
Dab (105250068): protein disabled [K12475]
Gprk1 (105258109): G protein-coupled receptor kinase 1 [K00910; EC 2.7.11.15]
Gprk2 (105252842): G protein-coupled receptor kinase 2 [K08291; EC 2.7.11.16]
105254981: phosrestin-2 [K04439]
krz (105255695): beta-arrestin-1 isoform X1 [K04439]
105259042: neural Wiskott-Aldrich syndrome protein [K23612]
Arp2 (105259023): actin-related protein 2 isoform X2 [K17260]
Arp3 (105251096): actin-related protein 3 [K18584]
Arpc1 (105248561): actin-related protein 2/3 complex subunit 1A [K05757]
Arpc2 (105257178): probable actin-related protein 2/3 complex subunit 2 [K05758]
Arpc3A (105253750): actin-related protein 2/3 complex subunit 3 [K05756]
Arpc4 (105256619): actin-related protein 2/3 complex subunit 4 [K05755]
Arpc5 (105258060): actin-related protein 2/3 complex subunit 5 [K05754]
Hsc70-4 (105253571): heat shock 70 kDa protein cognate 4 [K03283]
105258740: heat shock 70 kDa protein cognate 4 [K03283]
SWIP (105252550): WASH complex subunit 4 isoform X2 [K18465]
Strump (105259338): WASH complex subunit 5 [K18464]
FAM21 (105256012): WASH complex subunit 2 isoform X1 [K18462]
105257009: WASH complex subunit 1 [K18461]
CCDC53 (105250874): WASH complex subunit 3 isoform X1 [K18463]
cpa (105257436): F-actin-capping protein subunit alpha [K10364]
cpb (105251539): F-actin-capping protein subunit beta [K10365]
Vps29 (105257946): vacuolar protein sorting-associated protein 29 [K18467]
Vps26 (105250506): vacuolar protein sorting-associated protein 26B-like [K18466]
Vps35 (105258021): vacuolar protein sorting-associated protein 35 isoform X1 [K18468]
Snx3 (105249987): sorting nexin-12 [K17918]
105254097: STAM-binding protein [K11866; EC 3.4.19.12]
Rab7 (105258904): ras-related protein rab7 [K07897; EC 3.6.5.2]
Hrs (105256872): hepatocyte growth factor-regulated tyrosine kinase substrate [K12182]
Stam (105258285): signal transducing adapter molecule 1 isoform X1 [K04705]
TSG101 (105257763): tumor susceptibility gene 101 protein [K12183]
Mvb12 (105252541): multivesicular body subunit 12B [K12186]
Vsp37A (105249536): vacuolar protein sorting-associated protein 37A [K12185]
Vps37B (105251457): vacuolar protein sorting-associated protein 37B [K12185]
lsn (105257702): vacuolar-sorting protein SNF8 [K12188]
Vps36 (105251284): vacuolar protein-sorting-associated protein 36 [K12190]
Vps25 (105256399): vacuolar protein-sorting-associated protein 25 [K12189]
Vps20 (105249002): charged multivesicular body protein 6 [K12195]
shrb (105248732): charged multivesicular body protein 4c [K12194]
Vps24 (105254087): charged multivesicular body protein 3 [K12193]
Vps2 (105253966): charged multivesicular body protein 2a [K12191]
105248782: charged multivesicular body protein 7 [K15053]
Vps4 (105259410): vacuolar protein sorting-associated protein 4A [K12196]
Vta1 (105252976): vacuolar protein sorting-associated protein VTA1 homolog [K12199]
Chmp1 (105250678): charged multivesicular body protein 1b [K12197]
Vps60 (105256489): charged multivesicular body protein 5 [K12198]
Ist1 (105249876): IST1 homolog [K19476]
ALiX (105253665): programmed cell death 6-interacting protein [K12200]
105248582: maspardin [K19367]
Lerp (105250922): cation-independent mannose-6-phosphate receptor [K06564]
Snx1 (105253249): sorting nexin-2 [K17917]
Snx6 (105253524): sorting nexin-6 isoform X1 [K17920]
Src64B (105252079): tyrosine-protein kinase Src64B isoform X1 [K05704; EC 2.7.10.2]
Rho1 (105249999): ras-like GTP-binding protein Rho1 isoform X1 [K04513]
105252499: caveolin-3 isoform X1 [K12959]
Rab5 (105258192): ras-related protein Rab-5C [K07888, K07889]
112639161: uncharacterized protein LOC112639161 [K07888]
Rbpn-5 (105253121): rab GTPase-binding effector protein 1 isoform X1 [K12480]
Rbsn-5 (105254610): rabenosyn-5 [K12481]
105251051: protein RUFY3 isoform X2 [K12482]
Past1 (105257662): EH domain-containing protein 3 isoform X2 [K12483]
Vps45 (105251952): vacuolar protein sorting-associated protein 45 [K12479]
105251320: sorting nexin-4 isoform X2 [K17919]
Rab10 (105255731): ras-related protein Rab-10 [K07903]
Rab8 (105257665): ras-related protein Rab-8A isoform X1 [K07901]
Rab35 (105253245): ras-related protein Rab-35 [K07876]
Rab11 (105248745): ras-related protein Rab-11A isoform X1 [K07904]
Rip11 (105255349): rab11 family-interacting protein 2 [K12484]
Khc (105248158): kinesin heavy chain isoform X1 [K10396; EC 5.6.1.3]
nuf (105252739): rab11 family-interacting protein 4 [K12485]
105255570: partitioning defective 3 homolog [K04237]
par-6 (105252822): partitioning defective 6 homolog gamma isoform X1 [K06093]
aPKC (105255087): atypical protein kinase C isoform X1 [K06069; EC 2.7.11.13]
105249962: cdc42 homolog isoform X1 [K04393]
105257676: cdc42 homolog [K04393]
105258188: stromal membrane-associated protein 1 [K12486]
Git (105252635): ARF GTPase-activating protein GIT1 [K12487]
Asap (105248960): arfGAP with SH3 domain, ANK repeat and PH domain-containing protein isoform X1 [K12488]
CenB1A (105251778): arf-GAP with coiled-coil, ANK repeat and PH domain-containing protein 2 [K12489]
CenG1A (105250818): centaurin-gamma-1A isoform X1 [K12491]
ArfGAP1 (105252164): ADP-ribosylation factor GTPase-activating protein 1 [K12492]
ArfGAP3 (105251437): ADP-ribosylation factor GTPase-activating protein 3 isoform X1 [K12493]
Efa6 (105254091): PH and SEC7 domain-containing protein 1 isoform X1 [K12494]
siz (105255946): IQ motif and SEC7 domain-containing protein 1 isoform X1 [K12495]
step (105257872): cytohesin-1 isoform X1 [K18441]
Sec71 (105247840): brefeldin A-inhibited guanine nucleotide-exchange protein 2 [K18442]
garz (105254505): Golgi-specific brefeldin A-resistance guanine nucleotide exchange factor 1 [K18443]
Arf79F (105256644): ADP-ribosylation factor 1 [K07937]
Arf102F (105247789): ADP-ribosylation factor 2 [K07939]
